One carbon pool by folate - Turicibacter bilis
KEGG pathway tbb00670
Organism: Turicibacter bilis (Prokaryotes > Bacteria > other Bacillota > Turicibacter)
Projected from a reference pathway through KEGG orthologs, so not all of it need apply to this organism.
Class: Metabolism > Metabolism of cofactors and vitamins

[C1-unit interconversion, prokaryotes (module M00140, complete in this genome)]
Step 1: Tetrahydrofolate <=> 5,10-Methylenetetrahydrofolate. 5,10-Methylenetetrahydrofolate + Glycine + H2O <=> Tetrahydrofolate + L-Serine (R00945, EC 2.1.2.1). Catalysed by glycine hydroxymethyltransferase: J0J69_09330.
Step 2: 5,10-Methylenetetrahydrofolate <=> 5,10-Methenyltetrahydrofolate. 5,10-Methylenetetrahydrofolate + NADP+ <=> 5,10-Methenyltetrahydrofolate + NADPH (R01220, EC 1.5.1.5). Catalysed by methylenetetrahydrofolate dehydrogenase (NADP+) / methenyltetrahydrofolate cyclohydrolase: folD (J0J69_09340).
Step 3: 5,10-Methenyltetrahydrofolate <=> 10-Formyltetrahydrofolate. 5,10-Methenyltetrahydrofolate + H2O <=> 10-Formyltetrahydrofolate + H+ (R01655, EC 3.5.4.9). Catalysed by methylenetetrahydrofolate dehydrogenase (NADP+) / methenyltetrahydrofolate cyclohydrolase: folD.
Step 4: 10-Formyltetrahydrofolate <=> Tetrahydrofolate. Tetrahydrofolate + Formate + ATP <=> ADP + Orthophosphate + 10-Formyltetrahydrofolate (R00943, EC 6.3.4.3). Catalysed by formate--tetrahydrofolate ligase: J0J69_08475.

[Further reactions]
- Dihydrofolate <=> Tetrahydrofolate. Tetrahydrofolate + NAD+ <=> Dihydrofolate + NADH + H+ (R00936, EC 1.5.1.3). Catalysed by dihydrofolate reductase: J0J69_04500.
- Dihydrofolate <=> Tetrahydrofolate. Tetrahydrofolate + NADP+ <=> Dihydrofolate + NADPH + H+ (R00939, EC 1.5.1.3). Catalysed by dihydrofolate reductase: J0J69_04500.
- Folinic acid => 5,10-Methenyltetrahydrofolate. ATP + Folinic acid + H+ <=> ADP + Orthophosphate + 5,10-Methenyltetrahydrofolate (R02301, EC 6.3.3.2). Catalysed by 5-formyltetrahydrofolate cyclo-ligase: J0J69_11075.
- 5,10-Methenyltetrahydrofolate => Tetrahydrofolate. 5'-Phosphoribosylglycinamide + 5,10-Methenyltetrahydrofolate + H2O <=> 5'-Phosphoribosyl-N-formylglycinamide + Tetrahydrofolate (R04326, EC 2.1.2.2). Catalysed by phosphoribosylglycinamide formyltransferase 1: purN (J0J69_08440).
- 10-Formyltetrahydrofolate => Tetrahydrofolate. L-Methionyl-tRNA + 10-Formyltetrahydrofolate <=> Tetrahydrofolate + N-Formylmethionyl-tRNA (R03940, EC 2.1.2.9). Catalysed by methionyl-tRNA formyltransferase: J0J69_04255.
- 10-Formyltetrahydrofolate <=> Tetrahydrofolate. 10-Formyltetrahydrofolate + 5'-Phosphoribosylglycinamide <=> Tetrahydrofolate + 5'-Phosphoribosyl-N-formylglycinamide (R04325, EC 2.1.2.2). Catalysed by phosphoribosylglycinamide formyltransferase 1: purN.
- 10-Formyltetrahydrofolate <=> Tetrahydrofolate. 10-Formyltetrahydrofolate + 1-(5'-Phosphoribosyl)-5-amino-4-imidazolecarboxamide <=> Tetrahydrofolate + 1-(5'-Phosphoribosyl)-5-formamido-4-imidazolecarboxamide (R04560, EC 2.1.2.3). Catalysed by phosphoribosylaminoimidazolecarboxamide formyltransferase / IMP cyclohydrolase: purH (J0J69_08435).
- Folate => Tetrahydrofolate. Tetrahydrofolate + 2 NAD+ <=> Folate + 2 NADH + 2 H+ (R00937, EC 1.5.1.3). Catalysed by dihydrofolate reductase: J0J69_04500.
- Folate => Tetrahydrofolate. Tetrahydrofolate + 2 NADP+ <=> Folate + 2 NADPH + 2 H+ (R00940, EC 1.5.1.3). Catalysed by dihydrofolate reductase: J0J69_04500.
- Folate <=> Dihydrofolate. Dihydrofolate + NAD+ <=> Folate + NADH + H+ (R02235, EC 1.5.1.3). Catalysed by dihydrofolate reductase: J0J69_04500.
- Folate <=> Dihydrofolate. Dihydrofolate + NADP+ <=> Folate + NADPH + H+ (R02236, EC 1.5.1.3). Catalysed by dihydrofolate reductase: J0J69_04500.

[Modules complete in this genome]
- Tetrahydrofolate biosynthesis, GTP => THF (M00126)
- C1-unit interconversion, prokaryotes (M00140)
